Gluconeogenesis in Lachnellula cervina

Class: Carbohydrate biosynthesis. Proteins placed by automatic annotation (unreviewed entries).

Member: triose-phosphate isomerase (EC 5.3.1.1). Genes: TPI1 (LCER1_G002363, A0A7D8URN9)
  D-glyceraldehyde 3-phosphate = dihydroxyacetone phosphate [RHEA:18585]
Member: phosphoenolpyruvate carboxykinase (ATP) (EC 4.1.1.49). Genes: acuF (LCER1_G008972, A0A7D8UJF0)
  oxaloacetate + ATP = phosphoenolpyruvate + ADP + CO2 [RHEA:18617]
Member: pyruvate carboxylase (EC 6.4.1.1). Genes: pyc_0 (LCER1_G003139, A0A7D8YQY0)
  hydrogencarbonate + pyruvate + ATP = oxaloacetate + ADP + phosphate + H(+) [RHEA:20844]
